FMN biosynthesis in Drosophila virilis

Class: Cofactor biosynthesis. Proteins placed by automatic annotation (unreviewed entries).

Sub-pathway: FMN from riboflavin (ATP route)
Step 1 of 1: riboflavin kinase (EC 2.7.1.26). Genes: Dvir\GJ24661 (Dvir_GJ24661, B4M0H9)
  riboflavin + ATP = FMN + ADP + H(+) [RHEA:14357]
